A KEGG organism pathway
Organism: Rhizobium sp. Kim5 (Prokaryotes > Bacteria > Alphaproteobacteria > Rhizobium)
Derived from the reference map by orthology, which does not show that the pathway is active here.

Reaction sequence 1
1) Propanoyl-CoA => (S)-Methylmalonyl-CoA. ATP + Propanoyl-CoA + HCO3- <=> ADP + Orthophosphate + (S)-Methylmalonyl-CoA (R01859, EC 6.4.1.3). Catalysed by propionyl-CoA carboxylase alpha subunit: pccA (Kim5_CH02361); propionyl-CoA carboxylase beta subunit: pccB (Kim5_CH02367).
2) (S)-Methylmalonyl-CoA <=> (R)-Methylmalonyl-CoA. (R)-Methylmalonyl-CoA <=> (S)-Methylmalonyl-CoA (R02765, EC 5.1.99.1). Catalysed by methylmalonyl-CoA/ethylmalonyl-CoA epimerase: Kim5_CH01744.
3) (R)-Methylmalonyl-CoA <=> Succinyl-CoA (R00833, EC 5.4.99.2). Catalysed by methylmalonyl-CoA mutase: bhbA (Kim5_PD00484).

Reaction sequence 2 (genes listed for only part of it)
1) L-Leucine <=> 4-Methyl-2-oxopentanoate. L-Leucine + 2-Oxoglutarate <=> 4-Methyl-2-oxopentanoate + L-Glutamate (R01090, EC 2.6.1.42). Catalysed by branched-chain amino acid aminotransferase: Kim5_CH01341, ilvE (Kim5_CH02941).
2) 4-Methyl-2-oxopentanoate + Enzyme N6-(lipoyl)lysine => [Dihydrolipoyllysine-residue (2-methylpropanoyl)transferase] S-(3-methylbutanoyl)dihydrolipoyllysine. 4-Methyl-2-oxopentanoate + Thiamin diphosphate <=> 3-Methyl-1-hydroxybutyl-ThPP + CO2 (R07601, EC 1.2.4.4). Catalysed by 2-oxoisovalerate dehydrogenase E1 component subunit alpha: bkdA1 (Kim5_PD00070); 2-oxoisovalerate dehydrogenase E1 component subunit beta: bkdA2 (Kim5_PD00071). Then: 3-Methyl-1-hydroxybutyl-ThPP + Enzyme N6-(lipoyl)lysine <=> [Dihydrolipoyllysine-residue (2-methylpropanoyl)transferase] S-(3-methylbutanoyl)dihydrolipoyllysine + Thiamin diphosphate (R07602, EC 1.2.4.4). Catalysed by 2-oxoisovalerate dehydrogenase E1 component subunit alpha: bkdA1; 2-oxoisovalerate dehydrogenase E1 component subunit beta: bkdA2.
3) [Dihydrolipoyllysine-residue (2-methylpropanoyl)transferase] S-(3-methylbutanoyl)dihydrolipoyllysine => 3-Methylbutanoyl-CoA + Enzyme N6-(dihydrolipoyl)lysine. 3-Methylbutanoyl-CoA + Enzyme N6-(dihydrolipoyl)lysine <=> CoA + [Dihydrolipoyllysine-residue (2-methylpropanoyl)transferase] S-(3-methylbutanoyl)dihydrolipoyllysine (R04097, EC 2.3.1.168). Catalysed by 2-oxoisovalerate dehydrogenase E2 component (dihydrolipoyl transacylase): bkdB (Kim5_PD00072).
4) Enzyme N6-(dihydrolipoyl)lysine => Enzyme N6-(lipoyl)lysine. Enzyme N6-(dihydrolipoyl)lysine + NAD+ <=> Enzyme N6-(lipoyl)lysine + NADH + H+ (R07618, EC 1.8.1.4). Catalysed by dihydrolipoyl dehydrogenase: lpdA (Kim5_CH02095), Kim5_CH04241, lpdV (Kim5_PD00073).
5) From the product of step 3: 3-Methylbutanoyl-CoA => 3-Methylcrotonyl-CoA. 3-Methylbutanoyl-CoA + FAD <=> 3-Methylcrotonyl-CoA + FADH2 (R04095, EC 1.3.8.4, 1.3.8.7). Catalysed by acyl-CoA dehydrogenase: Kim5_CH04409, Kim5_PD00535; isovaleryl-CoA dehydrogenase: ivd (Kim5_PD00063).
6) 3-Methylcrotonyl-CoA => 3-Methylglutaconyl-CoA. ATP + 3-Methylcrotonyl-CoA + HCO3- <=> ADP + Orthophosphate + 3-Methylglutaconyl-CoA (R04138, EC 6.4.1.4). Catalysed by 3-methylcrotonyl-CoA carboxylase alpha subunit: mccA (Kim5_PD00061); 3-methylcrotonyl-CoA carboxylase beta subunit: mccB (Kim5_PD00062).
7) 3-Methylglutaconyl-CoA <=> (S)-3-Hydroxy-3-methylglutaryl-CoA. Reaction R02085. No gene is listed for this step.
8) (S)-3-Hydroxy-3-methylglutaryl-CoA => Acetoacetate. Reaction R01360. No gene is listed for this step.

Further reactions
  3-Methyl-2-oxobutanoic acid + Thiamin diphosphate => 2-Methyl-1-hydroxypropyl-ThPP. 3-Methyl-2-oxobutanoic acid + Thiamin diphosphate <=> 2-Methyl-1-hydroxypropyl-ThPP + CO2 (R07599, EC 1.2.4.4). Catalysed by 2-oxoisovalerate dehydrogenase E1 component subunit alpha: bkdA1; 2-oxoisovalerate dehydrogenase E1 component subunit beta: bkdA2.
  2-Methyl-1-hydroxypropyl-ThPP + Enzyme N6-(lipoyl)lysine <=> [Dihydrolipoyllysine-residue (2-methylpropanoyl)transferase] S-(2-methylpropanoyl)dihydrolipoyllysine + Thiamin diphosphate (R07600, EC 1.2.4.4). Catalysed by 2-oxoisovalerate dehydrogenase E1 component subunit alpha: bkdA1; 2-oxoisovalerate dehydrogenase E1 component subunit beta: bkdA2.
  (S)-3-Methyl-2-oxopentanoic acid + Thiamin diphosphate => 2-Methyl-1-hydroxybutyl-ThPP. (S)-3-Methyl-2-oxopentanoic acid + Thiamin diphosphate <=> 2-Methyl-1-hydroxybutyl-ThPP + CO2 (R07603, EC 1.2.4.4). Catalysed by 2-oxoisovalerate dehydrogenase E1 component subunit alpha: bkdA1; 2-oxoisovalerate dehydrogenase E1 component subunit beta: bkdA2.
  Enzyme N6-(lipoyl)lysine + 2-Methyl-1-hydroxybutyl-ThPP => [Dihydrolipoyllysine-residue (2-methylpropanoyl)transferase] S-(2-methylbutanoyl)dihydrolipoyllysine + Thiamin diphosphate. 2-Methyl-1-hydroxybutyl-ThPP + Enzyme N6-(lipoyl)lysine <=> [Dihydrolipoyllysine-residue (2-methylpropanoyl)transferase] S-(2-methylbutanoyl)dihydrolipoyllysine + Thiamin diphosphate (R07604, EC 1.2.4.4). Catalysed by 2-oxoisovalerate dehydrogenase E1 component subunit alpha: bkdA1; 2-oxoisovalerate dehydrogenase E1 component subunit beta: bkdA2.
  [Dihydrolipoyllysine-residue (2-methylpropanoyl)transferase] S-(2-methylbutanoyl)dihydrolipoyllysine => (S)-2-Methylbutanoyl-CoA + Enzyme N6-(dihydrolipoyl)lysine. (S)-2-Methylbutanoyl-CoA + Enzyme N6-(dihydrolipoyl)lysine <=> CoA + [Dihydrolipoyllysine-residue (2-methylpropanoyl)transferase] S-(2-methylbutanoyl)dihydrolipoyllysine (R03174, EC 2.3.1.168). Catalysed by 2-oxoisovalerate dehydrogenase E2 component (dihydrolipoyl transacylase): bkdB.
  (S)-2-Methylbutanoyl-CoA => 2-Methylbut-2-enoyl-CoA. (S)-2-Methylbutanoyl-CoA + Acceptor <=> 2-Methylbut-2-enoyl-CoA + Reduced acceptor (R03172, EC 1.3.8.1, 1.3.8.7). Catalysed by butyryl-CoA dehydrogenase: Kim5_PD00069; acyl-CoA dehydrogenase: Kim5_CH04409, Kim5_PD00535.
  2-Methylbut-2-enoyl-CoA => (2S,3S)-3-Hydroxy-2-methylbutanoyl-CoA. (2S,3S)-3-Hydroxy-2-methylbutanoyl-CoA <=> 2-Methylbut-2-enoyl-CoA + H2O (R04204, EC 4.2.1.17). Catalysed by enoyl-CoA hydratase: fadB (Kim5_CH00375); 3-hydroxyacyl-CoA dehydrogenase / enoyl-CoA hydratase / 3-hydroxybutyryl-CoA epimerase: fadJ (Kim5_CH00593).
  (2S,3S)-3-Hydroxy-2-methylbutanoyl-CoA <=> 2-Methylacetoacetyl-CoA. (2S,3S)-3-Hydroxy-2-methylbutanoyl-CoA + NAD+ <=> 2-Methylacetoacetyl-CoA + NADH + H+ (R04203, EC 1.1.1.35). Catalysed by 3-hydroxyacyl-CoA dehydrogenase / enoyl-CoA hydratase / 3-hydroxybutyryl-CoA epimerase: fadJ.
  Acetyl-CoA <=> Acetoacetyl-CoA. 2 Acetyl-CoA <=> CoA + Acetoacetyl-CoA (R00238, EC 2.3.1.9). Catalysed by acetyl-CoA C-acetyltransferase: fadA (Kim5_CH00592), phbA (Kim5_CH04384), vraB (Kim5_PC00023), Kim5_PD00068.
  [Dihydrolipoyllysine-residue (2-methylpropanoyl)transferase] S-(2-methylpropanoyl)dihydrolipoyllysine => 2-Methylpropanoyl-CoA + Enzyme N6-(dihydrolipoyl)lysine. 2-Methylpropanoyl-CoA + Enzyme N6-(dihydrolipoyl)lysine <=> CoA + [Dihydrolipoyllysine-residue (2-methylpropanoyl)transferase] S-(2-methylpropanoyl)dihydrolipoyllysine (R02662, EC 2.3.1.168). Catalysed by 2-oxoisovalerate dehydrogenase E2 component (dihydrolipoyl transacylase): bkdB.
  2-Methylpropanoyl-CoA => 2-Methylprop-2-enoyl-CoA. 2-Methylpropanoyl-CoA + Acceptor <=> 2-Methylprop-2-enoyl-CoA + Reduced acceptor (R02661, EC 1.3.8.1, 1.3.8.7). Catalysed by butyryl-CoA dehydrogenase: Kim5_PD00069; acyl-CoA dehydrogenase: Kim5_CH04409, Kim5_PD00535.
  2-Methylprop-2-enoyl-CoA => (S)-3-Hydroxyisobutyryl-CoA. 2-Methylprop-2-enoyl-CoA + H2O <=> (S)-3-Hydroxyisobutyryl-CoA (R04224, EC 4.2.1.17). Catalysed by enoyl-CoA hydratase: fadB; 3-hydroxyacyl-CoA dehydrogenase / enoyl-CoA hydratase / 3-hydroxybutyryl-CoA epimerase: fadJ.
  (S)-3-Hydroxyisobutyrate <=> (S)-Methylmalonate semialdehyde. (S)-3-Hydroxyisobutyrate + NAD+ <=> (S)-Methylmalonate semialdehyde + NADH + H+ (R05066, EC 1.1.1.31). Catalysed by 3-hydroxyisobutyrate dehydrogenase: Kim5_PA00154, mmsB (Kim5_PB00262), Kim5_CH02561.
  (S)-Methylmalonate semialdehyde => Methylmalonate. (S)-Methylmalonate semialdehyde + NAD+ + H2O <=> Methylmalonate + NADH + H+ (R03869, EC 1.2.1.3). Catalysed by aldehyde dehydrogenase (NAD+): Kim5_PC00331, Kim5_PC00537.
  Methylmalonate => (R)-Methylmalonyl-CoA. Methylmalonate + CoA + ATP <=> (R)-Methylmalonyl-CoA + AMP + Diphosphate (R03383, EC 6.2.1.-). Catalysed by malonyl-CoA/methylmalonyl-CoA synthetase: matB (Kim5_CH01042).
  3-Methylcrotonyl-CoA <=> 3-Hydroxyisovaleryl-CoA. 3-Hydroxyisovaleryl-CoA <=> 3-Methylcrotonyl-CoA + H2O (R04137, EC 4.2.1.17). Catalysed by enoyl-CoA hydratase: fadB; 3-hydroxyacyl-CoA dehydrogenase / enoyl-CoA hydratase / 3-hydroxybutyryl-CoA epimerase: fadJ.
  Acetoacetate <=> Acetoacetyl-CoA. Succinyl-CoA + Acetoacetate <=> Succinate + Acetoacetyl-CoA (R00410, EC 2.8.3.5). Catalysed by 3-oxoacid CoA-transferase subunit A: lpsI (Kim5_PD00146); 3-oxoacid CoA-transferase subunit B: lpsJ (Kim5_PD00147).
  Acetoacetate => Acetoacetyl-CoA. ATP + Acetoacetate + CoA <=> AMP + Diphosphate + Acetoacetyl-CoA (R01357, EC 6.2.1.16). Catalysed by acetoacetyl-CoA synthetase: Kim5_CH00745.
  L-Valine <=> 3-Methyl-2-oxobutanoic acid. L-Valine + 2-Oxoglutarate <=> 3-Methyl-2-oxobutanoic acid + L-Glutamate (R01214, EC 2.6.1.42). Catalysed by branched-chain amino acid aminotransferase: Kim5_CH01341, ilvE.
  2-Methyl-3-oxopropanoate => Propanoyl-CoA. 2-Methyl-3-oxopropanoate + CoA + NAD+ <=> Propanoyl-CoA + CO2 + NADH + H+ (R00922, EC 1.2.1.27). Catalysed by malonate-semialdehyde dehydrogenase (acetylating) / methylmalonate-semialdehyde dehydrogenase: iolA (Kim5_CH00841).
  L-Isoleucine <=> (S)-3-Methyl-2-oxopentanoic acid. L-Isoleucine + 2-Oxoglutarate <=> (S)-3-Methyl-2-oxopentanoic acid + L-Glutamate (R02199, EC 2.6.1.42). Catalysed by branched-chain amino acid aminotransferase: Kim5_CH01341, ilvE.
  L-3-Aminoisobutanoate <=> (S)-Methylmalonate semialdehyde. L-Alanine + (S)-Methylmalonate semialdehyde <=> Pyruvate + L-3-Aminoisobutanoate (R04187, EC 2.6.1.18). Catalysed by beta-alanine--pyruvate transaminase: Kim5_CH03357, Kim5_PC00442.

The pathway described above: Valine, leucine and isoleucine degradation - Rhizobium sp. Kim5
KEGG pathway rhk00280
Class: Metabolism > Amino acid metabolism

Modules complete in this genome
  Propanoyl-CoA metabolism, propanoyl-CoA => succinyl-CoA (M00741)
